# RNA processing > pre-RNA splicing > U12-type-intron-specific minor spliceosome > U11/U12 small nuclear ribonucleoprotein particle (snRNP) > protein factor (U11/U12-65K)

Organism: Lotus japonicus
Source: MapMan bin assignment (MapMan store resource 543)

Genes assigned to this bin (1):
- lotjagi1g1v0639800

Identifier: 16.1.2.2.4
Parent bin: RNA processing > pre-RNA splicing > U12-type-intron-specific minor spliceosome > U11/U12 small nuclear ribonucleoprotein particle (snRNP)
